Carbohydrate metabolism > starch metabolism
Cardamine hirsuta, MapMan bin assignment (PLAZA 5.0)

Identifier: 3.2
Parent bin: Carbohydrate metabolism
Child terms with annotated genes: Carbohydrate metabolism > starch metabolism > granule initiation (4); Carbohydrate metabolism > starch metabolism > biosynthesis (21); Carbohydrate metabolism > starch metabolism > degradation (25)

Carbohydrate metabolism > starch metabolism > granule initiation (4):
CARHR024830, CARHR091130, CARHR209920, CARHR240120

Carbohydrate metabolism > starch metabolism > biosynthesis (21):
- CARHR027170
- CARHR130690
- CARHR183990
- CARHR012030
- CARHR075860
- CARHR032230
- CARHR209650
- CARHR232010
- CARHR102050
- CARHR005110
- CARHR279670
- CARHR264700
- CARHR247510
- CARHR134850
- CARHR262440
- CARHR224990
- CARHR096150
- CARHR193740
- CARHR112540
- CARHR189200
- CARHR002620

Carbohydrate metabolism > starch metabolism > degradation (25):
CARHR010980, CARHR062910, CARHR069670, CARHR075440, CARHR085520, CARHR100350, CARHR126100, CARHR135960, CARHR154040, CARHR155610, CARHR161940, CARHR187040, CARHR194330, CARHR195670, CARHR197150, CARHR208930, CARHR221930, CARHR223690, CARHR231840, CARHR232390, CARHR248610, CARHR260080, CARHR269020, CARHR278870, CARHR292370
